Aeromonas_bestiarum_S19_bc19_testmultiplegenomes (TheMEMOLab/SalmonMicrobialGenomeAtlas_SMGA): Cell wall biosynthesis
Organism: Aeromonas bestiarum
33 reactions and 26 genes.

reaction | equation | compartment | EC | gene rule | PMID
AGM3PA: N-Acetyl-D-glucosamine(anhydrous)N-Acetylmuramyl-tripeptide amidase | N-Acetyl-D-glucosamine(anhydrous)N-Acetylmuramyl-tripeptide + H2O -> L-alanine-D-glutamate-meso-2,6-diaminoheptanedioate + N-Acetyl-D-glucosamine(anhydrous)N-Acetylmuramic acid | cytosol | - | (Aeromonas_bestiarum_S19_bc19__testmultiplegenomes.RAST.CDS.899 or Aeromonas_bestiarum_S19_bc19__testmultiplegenomes.RAST.CDS.1237) or (Aeromonas_bestiarum_S19_bc19__testmultiplegenomes.RAST.CDS.899 or Aeromonas_bestiarum_S19_bc19__testmultiplegenomes.RAST.CDS.795 or Aeromonas_bestiarum_S19_bc19__testmultiplegenomes.RAST.CDS.794) | -
ALPATE160: apolipoprotein N-acyltransferase (phosphatidylethanolamine, periplasm) | applipoprotein + phosphatidylethanolamine (dihexadecanoyl, n-C16:0) <-> 2-Acyl-sn-glycero-3-phosphoethanolamine (n-C16:0) + H+ + Lipoprotein | cytosol | - | Aeromonas_bestiarum_S19_bc19__testmultiplegenomes.RAST.CDS.639 | -
ALPATG160: apolipoprotein N-acyltransferase (phosphatidylglycerol, periplasm) | applipoprotein + Phosphatidylglycerol (dihexadecanoyl, n-C16:0) <-> 2-Acyl-sn-glycero-3-phosphoglycerol (n-C16:0) + H+ + Lipoprotein | cytosol | - | Aeromonas_bestiarum_S19_bc19__testmultiplegenomes.RAST.CDS.639 | -
AM3PA: anhydrous-N-Acetylmuramyl-tripeptide amidase | 1,6-anhydrous-N-Acetylmuramyl-tripeptide + H2O -> L-alanine-D-glutamate-meso-2,6-diaminoheptanedioate + 1,6-anhydrous-N-Acetylmuramate | cytosol | - | (Aeromonas_bestiarum_S19_bc19__testmultiplegenomes.RAST.CDS.1237 or Aeromonas_bestiarum_S19_bc19__testmultiplegenomes.RAST.CDS.899) or (Aeromonas_bestiarum_S19_bc19__testmultiplegenomes.RAST.CDS.794 or Aeromonas_bestiarum_S19_bc19__testmultiplegenomes.RAST.CDS.795 or Aeromonas_bestiarum_S19_bc19__testmultiplegenomes.RAST.CDS.899) | -
ANHMK: 1,6-anhydrous-N-Acetylmuramate kinase | 1,6-anhydrous-N-Acetylmuramate + ATP + H2O -> N-acetylmuramate 6-phosphate + ADP + H+ | cytosol | - | Aeromonas_bestiarum_S19_bc19__testmultiplegenomes.RAST.CDS.487 | -
AM4PA: anhydrous-N-Acetylmuramyl-tetrapeptide amidase | 1,6-anhydrous-N-Acetylmuramyl-tetrapeptide + H2O -> L-alanine-D-glutamate-meso-2,6-diaminoheptanedioate-D-alanine + 1,6-anhydrous-N-Acetylmuramate | cytosol | - | (Aeromonas_bestiarum_S19_bc19__testmultiplegenomes.RAST.CDS.899 or Aeromonas_bestiarum_S19_bc19__testmultiplegenomes.RAST.CDS.1237) or (Aeromonas_bestiarum_S19_bc19__testmultiplegenomes.RAST.CDS.794 or Aeromonas_bestiarum_S19_bc19__testmultiplegenomes.RAST.CDS.899 or Aeromonas_bestiarum_S19_bc19__testmultiplegenomes.RAST.CDS.795) | -
UM4PL: UDP-N-acetylmuramate:L-alanyl-gamma-D-glutamyl-meso-diaminopimelate-D-alanine ligase | L-alanine-D-glutamate-meso-2,6-diaminoheptanedioate-D-alanine + ATP + UDP-N-acetylmuramate -> ADP + H+ + phosphate + UDP-N-acetylmuramoyl-L-alanyl-D-gamma-glutamyl-meso-2,6-diaminopimelate-D-alanine | cytosol | - | Aeromonas_bestiarum_S19_bc19__testmultiplegenomes.RAST.CDS.2519 | -
G1PACT: glucosamine-1-phosphate N-acetyltransferase | Acetyl-CoA + D-Glucosamine 1-phosphate -> N-Acetyl-D-glucosamine 1-phosphate + CoA + H+ | cytosol | 2.3.1.157, 2.3.1.4 | Aeromonas_bestiarum_S19_bc19__testmultiplegenomes.RAST.CDS.1712 and Aeromonas_bestiarum_S19_bc19__testmultiplegenomes.RAST.CDS.1712 | -
GLNSP1: glutamine synthetase (uaaAgld) | ATP + Ammonium + Undecaprenyl-diphospho-N-acetylmuramoyl-(N-acetylglucosamine)-L-alanyl-D-glutamyl-L-lysyl-D-alanyl-D-alanine -> ADP + H+ + phosphate + Undecaprenyl-diphospho-N-acetylmuramoyl-(N-acetylglucosamine)-L-alanyl-D-glutaminyl-L-lysyl-D-alanyl-D-alanine | cytosol | 6.3.1.2 | Aeromonas_bestiarum_S19_bc19__testmultiplegenomes.RAST.CDS.1932 | -
HDG3PACT: Hexadecanoyl(palmitoyl)-glycerol-3-phosphate O-acyltransferase | Glycerol 3-phosphate + fa6coa,Iso-C16:0 CoA Isohexadecanoyl-CoA <-> 1-hexadecanoyl-sn-glycerol 3-phosphate + CoA | cytosol | - | Aeromonas_bestiarum_S19_bc19__testmultiplegenomes.RAST.CDS.1840 | -
MDDCP1: murein D,D-carboxypeptidase (murein5px4p) (periplasm) | H2O + two disacharide linked murein units, pentapeptide crosslinked tetrapeptide (A2pm->D-ala) (middle of chain) <-> D-alanine + two disacharide linked murein units, tetrapeptide corsslinked tetrapeptide (A2pm->D-ala) (middle of chain) | cytosol | - | Aeromonas_bestiarum_S19_bc19__testmultiplegenomes.RAST.CDS.3695 or Aeromonas_bestiarum_S19_bc19__testmultiplegenomes.RAST.CDS.652 | -
MDDCP4: murein D,D-carboxypeptidase (murein5p4p) (periplasm) | H2O + two linked disacharide pentapeptide and tetrapeptide murein units (uncrosslinked, middle of chain) <-> D-alanine + two linked disacharide tetrapeptide murein units (uncrosslinked, middle of chain) | cytosol | - | Aeromonas_bestiarum_S19_bc19__testmultiplegenomes.RAST.CDS.3695 or Aeromonas_bestiarum_S19_bc19__testmultiplegenomes.RAST.CDS.652 | -
MDDEP4: murein D,D-endopeptidase (murein4px4px4p) (periplasm) | H2O + three disacharide linked murein units (tetrapeptide crosslinked tetrapeptide (A2pm->D-ala) & tetrapeptide corsslinked tetrapepti... <Preview truncated at 128 characters> <-> three disacharide linked murein units (tetrapeptide crosslinked tetrapeptide (A2pm->D-ala), one uncrosslinked tetrapaptide) (mid... <Preview truncated at 128 characters> | cytosol | - | Aeromonas_bestiarum_S19_bc19__testmultiplegenomes.RAST.CDS.3695 or Aeromonas_bestiarum_S19_bc19__testmultiplegenomes.RAST.CDS.652 | -
PGAMT: phosphoglucosamine mutase | D-Glucosamine 1-phosphate <-> D-Glucosamine 6-phosphate | cytosol | 5.4.2.10 | Aeromonas_bestiarum_S19_bc19__testmultiplegenomes.RAST.CDS.698 | -
SGAT: Stearoyl-glycerol-3-phosphate O-acyltransferase | Glycerol 3-phosphate + Stearoyl-CoA (n-C18:0CoA) -> 1-octadecanoyl-sn-glycerol 3-phosphate + CoA | cytosol | - | Aeromonas_bestiarum_S19_bc19__testmultiplegenomes.RAST.CDS.1840 | -
TDG3PACT: Tetradecanoyl-CoA(myristoyl)-glycerol-3-phosphate O-acyltransferase | Glycerol 3-phosphate + Tetradecanoyl-CoA (n-C14:0CoA) <-> 1-tetradecanoyl-sn-glycerol 3-phosphate + CoA | cytosol | - | Aeromonas_bestiarum_S19_bc19__testmultiplegenomes.RAST.CDS.1840 | -
TDPDRE: DTDP-4-Dehydrorhamnose 3, 5-Epimerase | dTDP-4-dehydro-6-deoxy-alpha-D-glucose(2-) -> dTDP-4-dehydro-6-deoxy-L-mannose(2-) | cytosol | 5.1.3.13 | Aeromonas_bestiarum_S19_bc19__testmultiplegenomes.RAST.CDS.3357 | -
TDPDRR2: dTDP-6-deoxy-L-mannose:NADP+ 4-oxidoreductase | GDP-L-rhamnose + NADP+ <-> GDP-4-oxo-L-rhamnose + H+ + NADPH | cytosol | - | Aeromonas_bestiarum_S19_bc19__testmultiplegenomes.RAST.CDS.3353 | -
UAAGLAA: UDP-N-acetylmuramoyl-L-alanyl-D-glutamyl-L-lysine:alanyl-D-alanine | D-Alanyl-D-alanine + ATP + UDP-N-acetylmuramoyl-L-alanyl-gamma-D-glutamyl-L-lysine <-> ADP + H+ + phosphate + UDP-N-acetylmuramoyl-L-alanyl-gamma-D-glutamyl-L-lysyl-D-alanyl-D-alanine | cytosol | - | Aeromonas_bestiarum_S19_bc19__testmultiplegenomes.RAST.CDS.1259 | -
PAPPT2: phospho-N-acetylmuramoyl-pentapeptide-transferase (gamma-glutamate) | UDP-N-acetylmuramoyl-L-alanyl-gamma-D-glutamyl-L-lysyl-D-alanyl-D-alanine + Undecaprenyl phosphate -> Undecaprenyl-diphospho-N-acetylmuramoyl-L-alanyl-gamma-D-glutamyl-L-lysyl-D-alanyl-D-alanine + UMP | cytosol | 2.7.8.13 | Aeromonas_bestiarum_S19_bc19__testmultiplegenomes.RAST.CDS.1258 | -
UAGPT2: UDP-N-acetylglucosamine-N-acetylmuramyl-(pentapeptide)pyrophosphoryl-undecaprenol N-acetylglucosamine transferase | Undecaprenyl-diphospho-N-acetylmuramoyl-L-alanyl-gamma-D-glutamyl-L-lysyl-D-alanyl-D-alanine + UDP-N-acetyl-alpha-D-glucosamine(2-) -> H+ + Undecaprenyl-diphospho-N-acetylmuramoyl-(N-acetylglucosamine)-L-alanyl-gamma-D-glutamyl-L-lysyl-D-alanyl-D-alanine + UDP | cytosol | 2.4.1.227 | Aeromonas_bestiarum_S19_bc19__testmultiplegenomes.RAST.CDS.1255 | -
GLNSP2: glutamine synthetase (uaaGgla) | ATP + Ammonium + Undecaprenyl-diphospho-N-acetylmuramoyl-(N-acetylglucosamine)-L-alanyl-gamma-D-glutamyl-L-lysyl-D-alanyl-D-alanine -> ADP + H+ + phosphate + Undecaprenyl-diphospho-N-acetylmuramoyl-(N-acetylglucosamine)-L-alanyl-D-isoglutaminyl-L-lysyl-D-alanyl-D-alanine | cytosol | 6.3.1.2, 6.3.5.- | Aeromonas_bestiarum_S19_bc19__testmultiplegenomes.RAST.CDS.1932 | -
UAPGR: UDP-N-acetylenolpyruvoylglucosamine reductase | H+ + NADPH + UDP-N-acetyl-3-O-(1-carboxyvinyl)-D-glucosamine -> NADP+ + UDP-N-acetylmuramate | cytosol | 1.3.1.98 | Aeromonas_bestiarum_S19_bc19__testmultiplegenomes.RAST.CDS.1449 | -
UAMAS: UDP-N-acetylmuramoyl-L-alanine synthetase | L-alanine + ATP + UDP-N-acetylmuramate -> ADP + H+ + phosphate + UDP-N-acetylmuramoyl-L-alanine | cytosol | 6.3.2.8 | Aeromonas_bestiarum_S19_bc19__testmultiplegenomes.RAST.CDS.1254 | -
UAMAGS: UDP-N-acetylmuramoyl-L-alanyl-D-glutamate synthetase | ATP + D-Glutamate + UDP-N-acetylmuramoyl-L-alanine -> ADP + H+ + phosphate + UDP-N-acetylmuramoyl-L-alanyl-D-glutamate | cytosol | 6.3.2.9 | Aeromonas_bestiarum_S19_bc19__testmultiplegenomes.RAST.CDS.1257 | -
UAAGDS: UDP-N-acetylmuramoyl-L-alanyl-D-glutamyl-meso-2,6-diaminopimelate synthetase | meso-2,6-Diaminoheptanedioate + ATP + UDP-N-acetylmuramoyl-L-alanyl-D-glutamate -> ADP + H+ + phosphate + UDP-N-acetylmuramoyl-L-alanyl-D-gamma-glutamyl-meso-2,6-diaminopimelate | cytosol | 6.3.2.13 | Aeromonas_bestiarum_S19_bc19__testmultiplegenomes.RAST.CDS.1260 | -
UGMDDS: UDP-N-acetylmuramoyl-L-alanyl-D-glutamyl-meso-2,6-diaminopimeloyl-D-alanyl-D-alanine synthetase | D-Alanyl-D-alanine + ATP + UDP-N-acetylmuramoyl-L-alanyl-D-gamma-glutamyl-meso-2,6-diaminopimelate -> ADP + H+ + phosphate + UDP-N-acetylmuramoyl-L-alanyl-D-glutamyl-meso-2,6-diaminopimeloyl-D-alanyl-D-alanine | cytosol | 6.3.2.10 | Aeromonas_bestiarum_S19_bc19__testmultiplegenomes.RAST.CDS.1259 | -
PAPPT3: phospho-N-acetylmuramoyl-pentapeptide-transferase (meso-2,6-diaminopimelate) | Undecaprenyl phosphate + UDP-N-acetylmuramoyl-L-alanyl-D-glutamyl-meso-2,6-diaminopimeloyl-D-alanyl-D-alanine -> Undecaprenyl-diphospho-N-acetylmuramoyl-L-alanyl-D-glutamyl-meso-2,6-diaminopimeloyl-D-alanyl-D-alanine + UMP | cytosol | 2.7.8.13 | Aeromonas_bestiarum_S19_bc19__testmultiplegenomes.RAST.CDS.1258 | -
UAGPT3: UDP-N-acetylglucosamine-N-acetylmuramyl-(pentapeptide)pyrophosphoryl-undecaprenol N-acetylglucosamine transferase | UDP-N-acetyl-alpha-D-glucosamine(2-) + Undecaprenyl-diphospho-N-acetylmuramoyl-L-alanyl-D-glutamyl-meso-2,6-diaminopimeloyl-D-alanyl-D-alanine -> H+ + Undecaprenyl-diphospho-N-acetylmuramoyl-(N-acetylglucosamine)-L-ala-D-glu-meso-2,6-diaminopimeloyl-D-ala-D-ala + UDP | cytosol | 2.4.1.227 | Aeromonas_bestiarum_S19_bc19__testmultiplegenomes.RAST.CDS.1255 | -
GLNSP3: glutamine synthetase (uaagmda) | ATP + Ammonium + Undecaprenyl-diphospho-N-acetylmuramoyl-(N-acetylglucosamine)-L-ala-D-glu-meso-2,6-diaminopimeloyl-D-ala-D-ala -> ADP + H+ + phosphate + Undecaprenyl-diphospho-N-acetylmuramoyl-(N-acetylglucosamine)-L-alanyl-D-glutaminyl-meso-2,6-diaminopimeloyl-D-alanyl-D-alanine | cytosol | 6.3.1.2 | Aeromonas_bestiarum_S19_bc19__testmultiplegenomes.RAST.CDS.1932 | -
PEPGLY: Peptidoglycan subunit synthesis | Peptidoglycan polymer (n-1 subunits) + H+ + Undecaprenyl-diphospho-N-acetylmuramoyl-(N-acetylglucosamine)-L-ala-D-glu-meso-2,6-diaminopimeloyl-D-ala-D-ala -> Peptidoglycan polymer (n subunits) + CO2 + Undecaprenyl diphosphate | cytosol | - | Aeromonas_bestiarum_S19_bc19__testmultiplegenomes.RAST.CDS.591 or Aeromonas_bestiarum_S19_bc19__testmultiplegenomes.RAST.CDS.2538 | -
UDCPDP: undecaprenyl-diphosphatase | H2O + Undecaprenyl diphosphate -> H+ + phosphate + Undecaprenyl phosphate | cytosol | - | Aeromonas_bestiarum_S19_bc19__testmultiplegenomes.RAST.CDS.1516 | -
URFGTT | 2-Octaprenyl-6-methoxy-1,4-benzoquinone + S-Adenosyl-L-methionine -> 2-Octaprenyl-3-methyl-6-methoxy-1,4-benzoquinone + S-Adenosyl-L-homocysteine + H+ | cytosol | 2.1.1.163, 2.1.1.201 | Aeromonas_bestiarum_S19_bc19__testmultiplegenomes.RAST.CDS.1694 | -

Genes: Aeromonas_bestiarum_S19_bc19__testmultiplegenomes.RAST.CDS.899, Aeromonas_bestiarum_S19_bc19__testmultiplegenomes.RAST.CDS.1237, Aeromonas_bestiarum_S19_bc19__testmultiplegenomes.RAST.CDS.795, Aeromonas_bestiarum_S19_bc19__testmultiplegenomes.RAST.CDS.794, Aeromonas_bestiarum_S19_bc19__testmultiplegenomes.RAST.CDS.639, Aeromonas_bestiarum_S19_bc19__testmultiplegenomes.RAST.CDS.487, Aeromonas_bestiarum_S19_bc19__testmultiplegenomes.RAST.CDS.1712, Aeromonas_bestiarum_S19_bc19__testmultiplegenomes.RAST.CDS.1932, Aeromonas_bestiarum_S19_bc19__testmultiplegenomes.RAST.CDS.1840, Aeromonas_bestiarum_S19_bc19__testmultiplegenomes.RAST.CDS.3695, Aeromonas_bestiarum_S19_bc19__testmultiplegenomes.RAST.CDS.652, Aeromonas_bestiarum_S19_bc19__testmultiplegenomes.RAST.CDS.1258, Aeromonas_bestiarum_S19_bc19__testmultiplegenomes.RAST.CDS.591, Aeromonas_bestiarum_S19_bc19__testmultiplegenomes.RAST.CDS.2538, Aeromonas_bestiarum_S19_bc19__testmultiplegenomes.RAST.CDS.698, Aeromonas_bestiarum_S19_bc19__testmultiplegenomes.RAST.CDS.3357, Aeromonas_bestiarum_S19_bc19__testmultiplegenomes.RAST.CDS.3353, Aeromonas_bestiarum_S19_bc19__testmultiplegenomes.RAST.CDS.1260, Aeromonas_bestiarum_S19_bc19__testmultiplegenomes.RAST.CDS.1259, Aeromonas_bestiarum_S19_bc19__testmultiplegenomes.RAST.CDS.1255, Aeromonas_bestiarum_S19_bc19__testmultiplegenomes.RAST.CDS.1257, Aeromonas_bestiarum_S19_bc19__testmultiplegenomes.RAST.CDS.1254, Aeromonas_bestiarum_S19_bc19__testmultiplegenomes.RAST.CDS.1449, Aeromonas_bestiarum_S19_bc19__testmultiplegenomes.RAST.CDS.1516, Aeromonas_bestiarum_S19_bc19__testmultiplegenomes.RAST.CDS.2519, Aeromonas_bestiarum_S19_bc19__testmultiplegenomes.RAST.CDS.1694